folate polyglutamylation

Organism: Quercus suber
Source: CorkoakCyc enzyme list, placed on PMN pathways by enzyme name (computationally predicted pathway/genome database)

Identifier: PWY-2161
Pathway class: Folate Biosynthesis
Evidence in the reference record: experimental

Summary (from the reference record of this pathway):
General background: Folates act as carriers of one-carbon units in bacterial, mammalian and plant tissues and have been found central to the biosynthesis of various elemental compounds, including glycine, methionine, formylmethionine, thymidylate, pantothenate and purine nucleotides [PMID 11337394]. Polyglutamylation of folates up to seven glutamates appears to be crucial since the turnover rate of those compounds is markedly increased [PMID 9190084] and meets the high demands for folates as observed in plants [PMID 11960743]. The turnover of polyglutamylated folates is realized in various pathways (see folate polyglutamylation II) ensuring the recycling and interconversion of those at high costs produced metabolites. The broad variety of folates biosynthesized in tetrahydrofolate biosynthesis II or folate transformations II form the substrates for the polyglutamylation (this pathway) and the pathway transforming the various folate species (see folate transformations I). About the pathway: Polyglutamylation probably takes place after the reduction step of dihydrofoalate to tetrahydrofolate inclusive the subsequent conversion of related derivatives. The addition of glutamate residues to folate occurs via γ-carboxy-links that represent a specific bond which cannot be cleaved by peptidases or proteases specific for α-carboxyl-linked peptide bonds and require the catalytic specificity of gamma-glutamyl hydrolase. The serine hydroxymethyltransferase converts 5,10-methylene-THF to tetrahydrofolate and possesses also a second catalytic activity converting 5,10-methenyl-tetrahydrofolate to 5-formyl-tetrahydrofolate in the presence of glycine [PMID 2201683] [PMID 1536856]. In the next reaction(s) folylpolyglutamate synthase catalyzes the stepwise formation of polyglutamates from various folates [PMID 11752472] which range from terahydrofolate polyglutamates over N10formyl-tetrahydrofolates to 5,10-methylene-tetrahydrofolates. The intermediary step of the reversible formation of N10formyl-tetrahydrofolate from tetrahydrofolate is carried out by formate-tetrahydrofolate ligase (syn. 10-formyl-THF synthetase) which has been demonstrated to possess a monofunctional activity in plants in contrast to the trifunctional complex in other eucaryotes [PMID 1644815] [PMID 12668769].

Reactions in order:
1. a tetrahydrofolate + ATP + formate <=> an N10-formyltetrahydrofolate + ADP + phosphate (EC 6.3.4.3; FORMATETHFLIG-RXN)
   enzyme: formate:tetrahydropteroylpolyglutamate ligase, encoded by LOC112008097, LOC112008405, LOC112031202
2. an N10-formyltetrahydrofolate + L-glutamate + ATP => an N10-formyltetrahydrofolate + ADP + phosphate (EC 6.3.2.17; FORMYLTHFGLUSYNTH-RXN)
   enzyme: 10-formyl-tetrahydrofolylpolyglutamate synthetase, encoded by LOC111991696, LOC112006762, LOC111995980, LOC111995981, LOC111997419, LOC111997641
3. L-serine + a tetrahydrofolate <=> glycine + a 5,10-methylenetetrahydrofolate + H2O (EC 2.1.2.1; GLYOHMETRANS-RXN)
   enzyme: 5,10-methylenetetrahydrofolate:glycine hydroxymethyltransferase, encoded by LOC111992070, LOC112023241, LOC112025593, LOC112009067, LOC111997596, LOC112012306, LOC112013783, LOC111999842, LOC112014115, LOC111987008, LOC112037558, LOC112038389
4. a 5,10-methylenetetrahydrofolate + L-glutamate + ATP => a 5,10-methylenetetrahydrofolate + ADP + phosphate (EC 6.3.2.17; RXN0-2921)
   no enzyme is linked to this step in the database
5. a tetrahydrofolate + L-glutamate + ATP => a tetrahydrofolate + ADP + phosphate (EC 6.3.2.17; FOLYLPOLYGLUTAMATESYNTH-RXN)
   enzyme: folylpoly-alpha-glutamate synthetase, encoded by LOC111991389, LOC111991390, LOC111991696, LOC112006762, LOC111995980, LOC111995981, LOC111997419, LOC111984156, LOC111997641, LOC111984157

Genes (25): LOC112008097, LOC112008405, LOC112031202, LOC111991696, LOC112006762, LOC111995980, LOC111995981, LOC111997419, LOC111997641, LOC111992070, LOC112023241, LOC112025593, LOC112009067, LOC111997596, LOC112012306, LOC112013783, LOC111999842, LOC112014115, LOC111987008, LOC112037558, LOC112038389, LOC111991389, LOC111991390, LOC111984156, LOC111984157
